Pentose and glucuronate interconversions - Fusobacterium nucleatum subsp. nucleatum ATCC 25586
KEGG pathway fnu00040
Organism: Fusobacterium nucleatum subsp. nucleatum ATCC 25586 (Prokaryotes > Bacteria > Fusobacteriota > Fusobacterium)
Projected from a reference pathway through KEGG orthologs, so not all of it need apply to this organism.
Class: Metabolism > Carbohydrate metabolism

[Reactions]
- D-Glucose 1-phosphate => UDP-glucose. UTP + D-Glucose 1-phosphate <=> Diphosphate + UDP-glucose (R00289, EC 2.7.7.9). Catalysed by UTP--glucose-1-phosphate uridylyltransferase: FN1266.
- D-Ribulose 5-phosphate <=> D-Xylulose 5-phosphate (R01529, EC 5.1.3.1). Catalysed by ribulose-phosphate 3-epimerase: FN0680.
- D-Ribulose 1-phosphate <=> Glycerone phosphate + Glycolaldehyde (R12696, EC 4.1.2.17). Catalysed by L-fuculose-phosphate aldolase: FN1417.
